Glycosylphosphatidylinositol-anchor biosynthesis in Microbispora triticiradicis

Class: Glycolipid biosynthesis. Proteins placed by automatic annotation (unreviewed entries).

Other members. Genes: FED44_32350 (A0A5R8YIP7), FED44_19155 (A0A5R8YWG4)
